Two-component system - Corynebacterium aurimucosum
KEGG pathway car02020
Organism: Corynebacterium aurimucosum (Prokaryotes > Bacteria > Actinomycetota > Corynebacterium)
Projected from a reference pathway through KEGG orthologs, so not all of it need apply to this organism.
Class: Environmental Information Processing > Signal transduction

## Interactions and regulation (reference wiring, genes placed by orthology)
  Key: -> activation, -| inhibition, => induced expression, =| repressed expression, --- binding, -+- dissociation, ..> indirect effect, -/- lost interaction, ... state change.
  Orthophosphate is linked to tcsS4 (relation type not given)
  tcsS4 -> tcsR5 (phosphorylation)
  tcsR5 => pstS; tcsS4
  tcsS2 -> tcsR2 (phosphorylation)
  mprB -> mprA (phosphorylation)
  mprA => cauri_0827 [pepD]
  mtrB -> mtrA (phosphorylation)
  mtrA => dnaA
  glnD -> glnK

## Genes
  tcsS4 (cauri_0286): two-component system sensor kinase [K07768; EC 2.7.13.3]
  tcsR5 (cauri_0287): two-component system response regulator [K07776]
  pstS (cauri_2154): phosphate ABC transport system, solute-binding protein [K02040]
  ctaA (cauri_1211): cytochrome aa3 controlling protein [K02259; EC 1.17.99.9]
  mprB (cauri_0826): two-component system sensor kinase [K07653; EC 2.7.13.3]
  mprA (cauri_0825): two-component system response regulator [K07669]
  cauri_0827: putative serine protease [K08372; EC 3.4.21.-]
  mtrB (cauri_0675): two-component system sensor kinase [K07654; EC 2.7.13.3]
  mtrA (cauri_0674): two-component system response regulator [K07670]
  dnaA (cauri_0001): chromosomal replication initiator protein [K02313]
  cauri_1092: putative membrane protein [K14205; EC 2.3.2.3]
  dcuB (cauri_1319): Anaerobic C4-dicarboxylate transporter [K07792]
  tcsS2 (cauri_1317): two-component system sensor kinase [K07778; EC 2.7.13.3]
  tcsR2 (cauri_1318): two-component system response regulator [K07693]
  cauri_0221: hypothetical protein [K02283; EC 7.4.2.8]
  cauri_0222: putative membrane protein [K12510]
  cauri_0223: putative membrane protein [K12511]
  glnD (cauri_1590): PII uridylyl-transferase [K00990; EC 2.7.7.59]
  glnK (cauri_1591): nitrogen regulatory protein P-II [K04751]
  glnA1 (cauri_1720): Glutamine synthetase [K01915; EC 6.3.1.2]
  glnA2 (cauri_1738): Glutamine synthetase [K01915; EC 6.3.1.2]
  bktB (cauri_0586): beta-ketothiolase [K00626; EC 2.3.1.9]
  fadA1 (cauri_0868): acyl-CoA thiolase [K00626; EC 2.3.1.9]
  fadA2 (cauri_2168): acyl-CoA thiolase [K00626; EC 2.3.1.9]
  glxR (cauri_0205): transcriptional regulator, Crp family [K10914]
  glsK (cauri_1708): Glutaminase [K01425; EC 3.5.1.2]
  ptpA (cauri_1747): low molecular weight protein-tyrosine-phosphatase [K25307; EC 3.1.3.48]
  wecB (cauri_1789): UDP-N-acetylglucosamine 2-epimerase [K01791; EC 5.1.3.14]
  wecC (cauri_1782): UDP-N-acetyl-D-mannosaminuronic acid dehydrogenase [K02472; EC 1.1.1.336]
